Organism: Lactuca sativa
Source: MapMan bin assignment (PLAZA 5.0)

Genes assigned to this bin (1):
- Lsat_1_v5_gn_3_39780

MapMan bin: Protein modification > glycosylation > N-linked glycosylation > dolichol-phosphate-linked oligosaccharide precursor assembly > alpha-1,3-glucosyltransferase (ALG8)
Identifier: 18.1.1.4.10
Parent bin: Protein modification > glycosylation > N-linked glycosylation > dolichol-phosphate-linked oligosaccharide precursor assembly
